Phospholipid metabolism in Natranaerovirga pectinivora

Class: Lipid metabolism. Proteins placed by automatic annotation (unreviewed entries).

Member: acyl phosphate:glycerol-3-phosphate acyltransferase (EC 2.3.1.275). Genes: plsY (EDC18_101286, A0A4R3MTF0)
  an acyl phosphate + sn-glycerol 3-phosphate = a 1-acyl-sn-glycero-3-phosphate + phosphate [RHEA:34075]
Member: phosphate acyltransferase (EC 2.3.1.274). Genes: plsX (EDC18_101264, A0A4R3MRY2)
  a fatty acyl-[ACP] + phosphate = an acyl phosphate + holo-[ACP] [RHEA:42292]
